RNA degradation - Vibrio fluvialis
KEGG pathway vfl03018
Organism: Vibrio fluvialis (Prokaryotes > Bacteria > other Gammaproteobacteria > Vibrio)
Derived from the reference map by orthology, which does not show that the pathway is active here.
Only part of this genome's gene assignments is listed here.
Class: Genetic Information Processing > Folding, sorting and degradation

Genes
  pfkA (AL536_21550): 6-phosphofructokinase [K00850; EC 2.7.1.11]
  ppk1 (AL536_17260): polyphosphate kinase 1 [K00937; EC 2.7.4.1]
  pnp (AL536_08520): polyribonucleotide nucleotidyltransferase [K00962; EC 2.7.7.8]
  AL536_08260: polynucleotide adenylyltransferase PcnB [K00970; EC 2.7.7.19]
  AL536_08040: phosphopyruvate hydratase [K01689; EC 4.2.1.11]
  rho (AL536_19395): transcription termination factor Rho [K03628]
  AL536_19830: DNA helicase RecQ [K03654; EC 5.6.2.4]
  AL536_19090: RNA chaperone Hfq [K03666]
  AL536_19405: ATP-dependent RNA helicase RhlB [K03732; EC 5.6.2.7]
  AL536_16775: molecular chaperone DnaK [K04043]
  groL (AL536_01545): chaperonin GroEL [K04077; EC 5.6.1.7]
  groL (AL536_21665): chaperonin GroEL [K04077; EC 5.6.1.7]
  AL536_04670: ATP-dependent RNA helicase [K05592; EC 5.6.2.7]
  AL536_10440: ribonuclease E [K08300; EC 3.1.26.12]
  AL536_00040: ATP-dependent helicase [K11927; EC 5.6.2.7]
  AL536_01715: ATP-dependent helicase [K11927; EC 5.6.2.7]
  AL536_01995: DEAD/DEAH box helicase [K11927; EC 5.6.2.7]
  AL536_11290: ATP-dependent RNA helicase [K11927; EC 5.6.2.7]
  AL536_21975: ribonuclease R [K12573; EC 3.1.13.1]
  ppk2 (AL536_17235): polyphosphate kinase 2 [K22468; EC 2.7.4.34]
